Target: Mief2
Organism: Mus musculus (translated from human by orthology)
Evidence: text mining, prediction, high-throughput screens or automatic expansion of pathway diagrams; not curated as such by hand
Identifier: Q5NCS9
Protein name: Mitochondrial dynamics protein MID49

Text-mined or predicted regulation:
- Transcription factors without a cited paper, each regulates transcription of Mief2: E2f4, Egr1, Esr1, Ets1, Fos, Hnf4a, Tfap2c [PAZAR, DoRothEA confidence D]